A KEGG organism pathway
Organism: Methylovulum psychrotolerans (Prokaryotes > Bacteria > other Gammaproteobacteria > Methylovulum)
Genes are placed on KEGG's reference pathway by orthology. The organism may not use every step.

## Reactions
* Acetyl phosphate <=> Acetate. ATP + Acetate <=> ADP + Acetyl phosphate (R00315, EC 2.7.2.1). Catalysed by acetate kinase: CEK71_17650.
* L-Glutamate => 2-Oxoglutarate. L-Glutamate + NAD+ + H2O <=> 2-Oxoglutarate + Ammonia + NADH + H+ (R00243, EC 1.4.1.2). Catalysed by glutamate dehydrogenase: CEK71_13065.
* L-Alanine <=> Pyruvate. L-Alanine + NAD+ + H2O <=> Pyruvate + Ammonia + NADH + H+ (R00396, EC 1.4.1.1). Catalysed by alanine dehydrogenase: ald (CEK71_10170).

The pathway described above: Taurine and hypotaurine metabolism - Methylovulum psychrotolerans
KEGG pathway mpsy00430
Class: Metabolism > Metabolism of other amino acids
